A KEGG organism pathway
Organism: Xylophilus sp. GOD-11R (Prokaryotes > Bacteria > Betaproteobacteria > Xylophilus)
The steps and any description are KEGG's general ones. This genome's genes are matched to them by orthology.

## Reaction sequence 1 (genes listed for only part of it)
(1) Sulfur-carrier protein => Adenylyl-[sulfur-carrier protein]. Reaction R07459. No gene is listed for this step.
(2) Adenylyl-[sulfur-carrier protein] => Thiocarboxy-[sulfur-carrier protein]. Reaction R07461. No gene is listed for this step.
(3) New starting compound: Glycine => Iminoglycine. Glycine + Oxygen <=> Iminoglycine + Hydrogen peroxide (R07463, EC 1.4.3.19). Catalysed by glycine oxidase: R9X41_04915.
(4) 1-Deoxy-D-xylulose 5-phosphate + Iminoglycine + Thiocarboxy-[sulfur-carrier protein] => 2-[(2R,5Z)-2-Carboxy-4-methylthiazol-5(2H)-ylidene]ethyl phosphate. 1-Deoxy-D-xylulose 5-phosphate + Iminoglycine + Thiocarboxy-[sulfur-carrier protein] <=> 2-[(2R,5Z)-2-Carboxy-4-methylthiazol-5(2H)-ylidene]ethyl phosphate + Sulfur-carrier protein + 2 H2O (R10247, EC 2.8.1.10). Catalysed by thiazole synthase: R9X41_04905.
(5) 2-[(2R,5Z)-2-Carboxy-4-methylthiazol-5(2H)-ylidene]ethyl phosphate => 2-(2-Carboxy-4-methylthiazol-5-yl)ethyl phosphate. Reaction R09977. No gene is listed for this step.
(6) New starting compound: Aminoimidazole ribotide => 4-Amino-2-methyl-5-(phosphooxymethyl)pyrimidine. Aminoimidazole ribotide + S-Adenosyl-L-methionine <=> 4-Amino-2-methyl-5-(phosphooxymethyl)pyrimidine + 5'-Deoxyadenosine + L-Methionine + Formate + CO (R03472, EC 4.1.99.17). Catalysed by phosphomethylpyrimidine synthase: thiC (R9X41_04920).
(7) 4-Amino-2-methyl-5-(phosphooxymethyl)pyrimidine => 4-Amino-5-hydroxymethyl-2-methylpyrimidine diphosphate. ATP + 4-Amino-2-methyl-5-(phosphooxymethyl)pyrimidine <=> ADP + 4-Amino-5-hydroxymethyl-2-methylpyrimidine diphosphate (R04509, EC 2.7.4.7). Catalysed by hydroxymethylpyrimidine/phosphomethylpyrimidine kinase: R9X41_02335; hydroxymethylpyrimidine kinase / phosphomethylpyrimidine kinase / thiamine-phosphate diphosphorylase: thiD (R9X41_04900).
(8) 4-Amino-5-hydroxymethyl-2-methylpyrimidine diphosphate + 2-(2-Carboxy-4-methylthiazol-5-yl)ethyl phosphate => Thiamin monophosphate. 4-Amino-5-hydroxymethyl-2-methylpyrimidine diphosphate + 2-(2-Carboxy-4-methylthiazol-5-yl)ethyl phosphate <=> Thiamin monophosphate + Diphosphate + CO2 (R10712, EC 2.5.1.3). Catalysed by hydroxymethylpyrimidine kinase / phosphomethylpyrimidine kinase / thiamine-phosphate diphosphorylase: thiD.
(9) Thiamin monophosphate => Thiamin diphosphate. ATP + Thiamin monophosphate <=> ADP + Thiamin diphosphate (R00617, EC 2.7.4.16). Catalysed by thiamine-monophosphate kinase: thiL (R9X41_00985).

## Reaction sequence 2 (genes listed for only part of it)
(1) 5-(2-Hydroxyethyl)-4-methylthiazole => 4-Methyl-5-(2-phosphooxyethyl)thiazole. Reaction R04448. No gene is listed for this step.
(2) New starting compound: 4-Amino-5-hydroxymethyl-2-methylpyrimidine => 4-Amino-2-methyl-5-(phosphooxymethyl)pyrimidine. ATP + 4-Amino-5-hydroxymethyl-2-methylpyrimidine <=> ADP + 4-Amino-2-methyl-5-(phosphooxymethyl)pyrimidine (R03471, EC 2.7.1.49). Catalysed by hydroxymethylpyrimidine/phosphomethylpyrimidine kinase: R9X41_02335; hydroxymethylpyrimidine kinase / phosphomethylpyrimidine kinase / thiamine-phosphate diphosphorylase: thiD.
(3) 4-Amino-2-methyl-5-(phosphooxymethyl)pyrimidine => 4-Amino-5-hydroxymethyl-2-methylpyrimidine diphosphate. Reaction R04509 (R9X41_02335, thiD), as in step 7 of reaction sequence 1.
(4) 4-Amino-5-hydroxymethyl-2-methylpyrimidine diphosphate + 4-Methyl-5-(2-phosphooxyethyl)thiazole => Thiamin monophosphate. 4-Amino-5-hydroxymethyl-2-methylpyrimidine diphosphate + 4-Methyl-5-(2-phosphooxyethyl)thiazole <=> Diphosphate + Thiamin monophosphate (R03223, EC 2.5.1.3). Catalysed by hydroxymethylpyrimidine kinase / phosphomethylpyrimidine kinase / thiamine-phosphate diphosphorylase: thiD.

## Further reactions
  Thiamin monophosphate => Thiamine. Thiamin monophosphate + H2O <=> Thiamine + Orthophosphate (R02135, EC 3.1.3.100). Catalysed by ribosome biogenesis GTPase / thiamine phosphate phosphatase: rsgA (R9X41_16160).
  Thiamin diphosphate => Thiamin monophosphate. Thiamin diphosphate + H2O <=> Thiamin monophosphate + Orthophosphate (R00615, EC 3.6.1.-). Catalysed by ribosome biogenesis GTPase / thiamine phosphate phosphatase: rsgA.
  Thiamin diphosphate => Thiamin triphosphate. Thiamin diphosphate + ADP <=> Thiamin triphosphate + AMP (R11319, EC 2.7.4.3). Catalysed by adenylate kinase: adk (R9X41_06145).
  D-Glyceraldehyde 3-phosphate + Pyruvate => 1-Deoxy-D-xylulose 5-phosphate. Pyruvate + D-Glyceraldehyde 3-phosphate <=> 1-Deoxy-D-xylulose 5-phosphate + CO2 (R05636, EC 2.2.1.7). Catalysed by 1-deoxy-D-xylulose-5-phosphate synthase: dxs (R9X41_12830).
  [Enzyme]-cysteine + L-Cysteine => [Enzyme]-S-sulfanylcysteine. [Enzyme]-cysteine + L-Cysteine <=> [Enzyme]-S-sulfanylcysteine + L-Alanine (R07460, EC 2.8.1.7). Catalysed by cysteine desulfurase: R9X41_07355.

## Compounds on the reference map, across all species
NAD+; Pyridoxal phosphate; Pyruvate; Glycine; Thiamin diphosphate; L-Tyrosine; L-Cysteine; D-Glyceraldehyde 3-phosphate; Thiamine; Thiamin monophosphate; 4-Amino-5-hydroxymethyl-2-methylpyrimidine; Thiamine acetic acid; Thiamin triphosphate; Aminoimidazole ribotide; 5-(2-Hydroxyethyl)-4-methylthiazole; 4-Methyl-5-(2-phosphooxyethyl)thiazole; 4-Amino-2-methyl-5-(phosphooxymethyl)pyrimidine; 4-Amino-5-hydroxymethyl-2-methylpyrimidine diphosphate; Thiamine aldehyde; 1-Deoxy-D-xylulose 5-phosphate; Iminoglycine; Sulfur-carrier protein; [Enzyme]-cysteine; [Enzyme]-S-sulfanylcysteine; Adenylyl-[sulfur-carrier protein]; Thiocarboxy-[sulfur-carrier protein]; N-Formyl-4-amino-5-aminomethyl-2-methylpyrimidine; 2-[(2R,5Z)-2-Carboxy-4-methylthiazol-5(2H)-ylidene]ethyl phosphate; 2-(2-Carboxy-4-methylthiazol-5-yl)ethyl phosphate; 4-Amino-5-aminomethyl-2-methylpyrimidine; ADP-5-ethyl-4-methylthiazole-2-carboxylate

This pathway is Thiamine metabolism - Xylophilus sp. GOD-11R.
KEGG pathway xyg00730
Class: Metabolism > Metabolism of cofactors and vitamins

## Related pathways
  Glycolysis / Gluconeogenesis; Purine metabolism; Glycine, serine and threonine metabolism; Cysteine and methionine metabolism; Phenylalanine, tyrosine and tryptophan biosynthesis; Vitamin B6 metabolism
